One subsystem of Merdicola_faecigallinarum_corn_gapFilled_adapted (ParkinsonLab/Chicken_microbiome), a genome-scale metabolic model of Candidatus Merdicola faecigallinarum: 33 reactions and 9 genes.

reaction | equation | compartment | EC | gene rule | PMID
2-phospho-D-glycerate hydro-lyase (phosphoenolpyruvate-forming) | 2-Phospho-D-glycerate ⇌ H2O + Phosphoenolpyruvate | cytosol | 4.2.1.11 | k141_155_90_1307 or k141_246_41252_40011 | -
ATP:pyruvate 2-O-phosphotransferase | H+ + ADP + Phosphoenolpyruvate → ATP + Pyruvate | cytosol | 2.7.1.40 | k141_221_10978_9611 | -
(S)-Lactate:NAD+ oxidoreductase | NAD + L-Lactate ⇌ H+ + Pyruvate + NADH | cytosol | 1.1.1.27 | k141_217_5047_4142 | -
GTP:pyruvate 2-O-phosphotransferase | H+ + Phosphoenolpyruvate + GDP → Pyruvate + GTP | cytosol | 2.7.1.40 | k141_221_10978_9611 | -
CTP:pyruvate 2-O-phosphotransferase | H+ + Phosphoenolpyruvate + CDP → Pyruvate + CTP | cytosol | 2.7.1.40 | k141_221_10978_9611 | -
UTP:pyruvate 2-O-phosphotransferase | H+ + UDP + Phosphoenolpyruvate → Pyruvate + UTP | cytosol | 2.7.1.40 | k141_221_10978_9611 | -
ITP:pyruvate 2-O-phosphotransferase | H+ + Phosphoenolpyruvate + IDP → Pyruvate + ITP | cytosol | 2.7.1.40 | k141_221_10978_9611 | -
dATP:pyruvate 2-O-phosphotransferase | H+ + Phosphoenolpyruvate + dADP → Pyruvate + dATP | cytosol | 2.7.1.40 | k141_221_10978_9611 | -
dGTP:pyruvate 2-O-phosphotransferase | H+ + Phosphoenolpyruvate + dGDP → Pyruvate + dGTP | cytosol | 2.7.1.40 | k141_221_10978_9611 | -
NTP:pyruvate O2-phosphotransferase | H+ + Phosphoenolpyruvate + NDP → Pyruvate + NTP | cytosol | 2.7.1.40 | k141_221_10978_9611 | -
D-glucose-6-phosphate aldose-ketose-isomerase | D-glucose-6-phosphate ⇌ D-fructose-6-phosphate | cytosol | 5.3.1.9 | k141_221_24022_22754 | -
D-Fructose 6-phosphate:D-glyceraldehyde-3-phosphate glycolaldehyde transferase | D-fructose-6-phosphate + Glyceraldehyde3-phosphate ⇌ D-Xylulose5-phosphate + D-Erythrose4-phosphate | cytosol | 2.2.1.1 | k141_121_6198_7982 | -
D-Ribulose-5-phosphate 3-epimerase | D-Ribulose5-phosphate ⇌ D-Xylulose5-phosphate | cytosol | 5.1.3.1 | - | -
Sedoheptulose-7-phosphate:D-glyceraldehyde-3-phosphate glycolaldehyde transferase | Glyceraldehyde3-phosphate + Sedoheptulose7-phosphate ⇌ ribose-5-phosphate + D-Xylulose5-phosphate | cytosol | 2.2.1.1 | k141_121_6198_7982 | -
D-ribose-5-phosphate aldose-ketose-isomerase | ribose-5-phosphate ⇌ D-Ribulose5-phosphate | cytosol | 5.3.1.6 | - | -
D-ribose-5-phosphate aldose-ketose-isomerase | alpha-D-Ribose 5-phosphate ⇌ D-Ribulose5-phosphate | cytosol | 5.3.1.6 | - | -
sedoheptulose-7-phosphate:D-glyceraldehyde-3-phosphate glycolaldehydetransferase | ribose-5-phosphate + Aminofructose 6-phosphate ⇌ Sedoheptulose7-phosphate + Iminoerythrose 4-phosphate | cytosol | 2.2.1.1 | k141_121_6198_7982 | -
D-Sedoheptulose-7-phosphate:thiamin diphosphate glycolaldehydetransferase | Sedoheptulose7-phosphate + TPP ⇌ ribose-5-phosphate + 2-(1,2-Dihydroxyethyl)-TPP | cytosol | 2.2.1.1 | k141_121_6198_7982 | -
D-xylulose-5-phosphate:thiamin diphosphate glycolaldehydetransferase | D-Xylulose5-phosphate + TPP ⇌ Glyceraldehyde3-phosphate + 2-(1,2-Dihydroxyethyl)-TPP | cytosol | 2.2.1.1 | k141_121_6198_7982 | -
D-Glyceraldehyde-3-phosphate:NAD+ oxidoreductase(phosphorylating) | Phosphate + NAD + Glyceraldehyde3-phosphate ⇌ H+ + NADH + 1,3-Bisphospho-D-glycerate | cytosol | 1.2.1.12 | k141_155_4698_5699 | -
ATP:3-phospho-D-glycerate 1-phosphotransferase | ATP + 3-Phosphoglycerate ⇌ ADP + 1,3-Bisphospho-D-glycerate | cytosol | 2.7.2.3 | k141_155_5902_7083 | -
Sedoheptulose-7-phosphate:D-glyceraldehyde-3-phosphate glycolaldehyde transferase | Glyceraldehyde3-phosphate + Sedoheptulose7-phosphate ⇌ D-Xylulose5-phosphate + alpha-D-Ribose 5-phosphate | cytosol | 2.2.1.1 | k141_121_6198_7982 | -
beta-D-Fructose 6-phosphate:D-glyceraldehyde-3-phosphate glycolaldehyde transferase | Glyceraldehyde3-phosphate + 6-O-phosphonato-beta-D-fructofuranose ⇌ D-Xylulose5-phosphate + D-Erythrose4-phosphate | cytosol | 2.2.1.1 | k141_121_6198_7982 | -
sedoheptulose-7-phosphate:D-glyceraldehyde-3-phosphate glycolaldehydetransferase | Aminofructose 6-phosphate + alpha-D-Ribose 5-phosphate ⇌ Sedoheptulose7-phosphate + Iminoerythrose 4-phosphate | cytosol | 2.2.1.1 | k141_121_6198_7982 | -
D-Sedoheptulose-7-phosphate:thiamin diphosphate glycolaldehydetransferase | Sedoheptulose7-phosphate + TPP ⇌ 2-(1,2-Dihydroxyethyl)-TPP + alpha-D-Ribose 5-phosphate | cytosol | 2.2.1.1 | k141_121_6198_7982 | -
beta-D-Glucose 6-phosphate ketol-isomerase | beta-D-Glucose 6-phosphate ⇌ D-fructose-6-phosphate | cytosol | 5.3.1.9 | k141_221_24022_22754 | -
2,3-bisphospho-D-glycerate 2-phosphohydrolase | H2O + DPG → Phosphate + 2 H+ + 3-Phosphoglycerate | cytosol | 5.4.2.11, 3.1.3.13 | - | -
2-Phospho-D-glycerate 2,3-phosphomutase | 2-Phospho-D-glycerate ⇌ 3-Phosphoglycerate | cytosol | 5.4.2.12 | k141_59_2023_3543 | -
alpha-D-Glucose 6-phosphate ketol-isomerase | D-glucose-6-phosphate ⇌ beta-D-Glucose 6-phosphate | cytosol | 5.3.1.9 | k141_221_24022_22754 | -
3-Mercaptolactate:NAD+ oxidoreductase | NAD + 3-Mercaptolactate ⇌ H+ + NADH + Mercaptopyruvate | cytosol | 1.1.1.27 | k141_217_5047_4142 | -
3-Phospho-D-erythronate hydro-lyase | 3-Phospho-D-erythronate ⇌ H2O + Phosphoenol-4-deoxy-3-tetrulosonate | cytosol | 4.2.1.11 | k141_155_90_1307 or k141_246_41252_40011 | -
alpha-D-Glucose 6-phosphate ketol-isomerase | 6-O-phosphonato-alpha-D-glucopyranose ⇌ 6-O-phosphonato-beta-D-fructofuranose | cytosol | 5.3.1.9 | k141_221_24022_22754 | -
Ribulose Phosphate 3 Epimerase | L-ribulose-5-phosphate ⇌ L-Xylulose 5-phosphate | cytosol | 5.1.3.1 | - | -

Subsystem: BIFIDOSHUNT2